One subsystem of EMBL GEMs Viridibacillus arvi DSM 16317, a genome-scale metabolic model of Viridibacillus arvi DSM 16317: 4 reactions and 1 gene.
The model file names no subsystems; reactions are grouped by the subsystem or pathway that their identifiers have in BiGG, VMH, KEGG or MetaCyc, so a group may be only a fragment of its pathway.

1. Nitrate reductase (Menaquinol-8) (periplasm), EC 1.7.99.4
   Menaquinol 8 [cytosol] + Nitrate [periplasm] → Menaquinone 8 [cytosol] + H2O [periplasm] + Nitrite [periplasm]

2. Nitrite Reductase (Ubiquinole-8, periplasm)
   3 Ubiquinol-8 [cytosol] + 2 H+ [periplasm] + Nitrite [periplasm] → 3 Ubiquinone-8 [cytosol] + 2 H2O [periplasm] + Ammonium [periplasm]

3. Nitric oxide dioxygenase, EC 1.14.12.17
   Nicotinamide adenine dinucleotide - reduced + 2 Nitric oxide + 2 O2 → H+ + Nicotinamide adenine dinucleotide + 2 Nitrate  (cytosol)
   Genes: hmpA [WP_053416596_1]

4. Nitric oxide dioxygenase, EC 1.14.12.17
   Nicotinamide adenine dinucleotide phosphate - reduced + 2 Nitric oxide + 2 O2 → H+ + Nicotinamide adenine dinucleotide phosphate + 2 Nitrate  (cytosol)
   Genes: hmpA [WP_053416596_1]

Subsystem: Nitrogen metabolism